Pathway: Ubiquinone and other terpenoid-quinone biosynthesis - Methyloprofundus sp. INp10_methR40d
KEGG pathway mein00130
Organism: Methyloprofundus sp. INp10_methR40d (Prokaryotes > Bacteria > other Gammaproteobacteria > Methyloprofundus)
Derived from the reference map by orthology, which does not show that the pathway is active here.
Class: Metabolism > Metabolism of cofactors and vitamins

## Ubiquinone biosynthesis, prokaryotes, chorismate (+ polyprenyl-PP) => ubiquinol (module M00117, complete in this genome)
(1) Chorismate <=> 4-Hydroxybenzoate. 4-Hydroxybenzoate + Pyruvate <=> Chorismate (R01302, EC 4.1.3.40). Catalysed by chorismate lyase: methR_P2249.
(2) 4-Hydroxybenzoate + all-trans-Polyprenyl diphosphate => 4-Hydroxy-3-polyprenylbenzoate. all-trans-Polyprenyl diphosphate + 4-Hydroxybenzoate <=> 4-Hydroxy-3-polyprenylbenzoate + Diphosphate (R05000, EC 2.5.1.39). Catalysed by 4-hydroxybenzoate polyprenyltransferase: methR_P0566.
(3) 4-Hydroxy-3-polyprenylbenzoate => 2-Polyprenylphenol. 2-Polyprenylphenol + CO2 <=> 4-Hydroxy-3-polyprenylbenzoate (R04985, EC 4.1.1.98). Catalysed by 4-hydroxy-3-polyprenylbenzoate decarboxylase: methR_P3046; flavin prenyltransferase: methR_P3228.
(4) 2-Polyprenylphenol => 2-Polyprenyl-6-hydroxyphenol. 2-Polyprenylphenol + NADPH + H+ + Oxygen <=> 2-Polyprenyl-6-hydroxyphenol + NADP+ + H2O (R08768, EC 1.14.13.240). Catalysed by 2-polyprenylphenol 6-hydroxylase: methR_P3834.
(5) 2-Polyprenyl-6-hydroxyphenol => 2-Polyprenyl-6-methoxyphenol. 2-Polyprenyl-6-hydroxyphenol + S-Adenosyl-L-methionine <=> 2-Polyprenyl-6-methoxyphenol + S-Adenosyl-L-homocysteine (R08769, EC 2.1.1.222). Catalysed by 2-polyprenyl-6-hydroxyphenyl methylase / 3-demethylubiquinone-9 3-methyltransferase: methR_P2101.
(6) 2-Polyprenyl-6-methoxyphenol => 2-Methoxy-6-all-trans-polyprenyl-1,4-benzoquinol. 2-Polyprenyl-6-methoxyphenol + Oxygen <=> 2-Methoxy-6-all-trans-polyprenyl-1,4-benzoquinol + H2O (R12658, EC 1.14.13.-). Catalysed by 2-octaprenyl-6-methoxyphenol hydroxylase: methR_P3833.
(7) 2-Methoxy-6-all-trans-polyprenyl-1,4-benzoquinol => 5-Methoxy-2-methyl-3-(all-trans-polyprenyl)benzene-1,4-diol. S-Adenosyl-L-methionine + 2-Methoxy-6-all-trans-polyprenyl-1,4-benzoquinol <=> S-Adenosyl-L-homocysteine + 5-Methoxy-2-methyl-3-(all-trans-polyprenyl)benzene-1,4-diol (R09737, EC 2.1.1.201). Catalysed by demethylmenaquinone methyltransferase / 2-methoxy-6-polyprenyl-1,4-benzoquinol methylase: methR_P0516.
(8) 5-Methoxy-2-methyl-3-(all-trans-polyprenyl)benzene-1,4-diol => 3-Demethylubiquinol. 5-Methoxy-2-methyl-3-(all-trans-polyprenyl)benzene-1,4-diol + Reduced acceptor + Oxygen <=> 3-Demethylubiquinol + Acceptor + H2O (R12067, EC 1.14.99.60). Catalysed by 3-demethoxyubiquinol 3-hydroxylase: methR_P0915.
(9) 3-Demethylubiquinol => Ubiquinol. S-Adenosyl-L-methionine + 3-Demethylubiquinol <=> S-Adenosyl-L-homocysteine + Ubiquinol (R12657, EC 2.1.1.64). Catalysed by 2-polyprenyl-6-hydroxyphenyl methylase / 3-demethylubiquinone-9 3-methyltransferase: methR_P2101.

## Further reactions
* Demethylmenaquinol => Menaquinol. Demethylmenaquinol + S-Adenosyl-L-methionine <=> Menaquinol + S-Adenosyl-L-homocysteine (R09736, EC 2.1.1.163). Catalysed by demethylmenaquinone methyltransferase / 2-methoxy-6-polyprenyl-1,4-benzoquinol methylase: methR_P0516.
* Phylloquinone => Phylloquinol. Phylloquinone + NADH + H+ <=> Phylloquinol + NAD+ (R03816, EC 1.6.5.2). Catalysed by NAD(P)H dehydrogenase (quinone): methR_P1456.
* Links 2-Polyprenyl-3-methyl-6-methoxy-1,4-benzoquinone and 2-Polyprenyl-3-methyl-5-hydroxy-6-methoxy-1,4-benzoquinone. 2-Polyprenyl-3-methyl-6-methoxy-1,4-benzoquinone + Reduced acceptor + Oxygen <=> 2-Polyprenyl-3-methyl-5-hydroxy-6-methoxy-1,4-benzoquinone + Acceptor + H2O (R08775, EC 1.14.13.-). Catalysed by 3-demethoxyubiquinol 3-hydroxylase: methR_P0915.
* Menaquinone => Menaquinol. Menaquinone + H+ + NADH <=> Menaquinol + NAD+ (R02964, EC 1.6.5.2). Catalysed by NAD(P)H dehydrogenase (quinone): methR_P1456.
* 2-Polyprenyl-6-methoxyphenol + Oxygen <=> 2-Polyprenyl-6-methoxy-1,4-benzoquinone + H2O (R08773, EC 1.14.13.-). Catalysed by 2-octaprenyl-6-methoxyphenol hydroxylase: methR_P3833.
* 2-Polyprenyl-6-methoxy-1,4-benzoquinone + S-Adenosyl-L-methionine <=> 2-Polyprenyl-3-methyl-6-methoxy-1,4-benzoquinone + S-Adenosyl-L-homocysteine (R08774). Catalysed by demethylmenaquinone methyltransferase / 2-methoxy-6-polyprenyl-1,4-benzoquinol methylase: methR_P0516.

## Modules complete in this genome
* Ubiquinone biosynthesis, prokaryotes, chorismate (+ polyprenyl-PP) => ubiquinol (M00117)
